A KEGG organism pathway
Organism: Tardiphaga sp. 709 (Prokaryotes > Bacteria > Alphaproteobacteria > Tardiphaga)
Projected from a reference pathway through KEGG orthologs, so not all of it need apply to this organism.
Only part of this genome's gene assignments is listed here.

Reactions
  O-Phospho-4-hydroxy-L-threonine => 2-Amino-3-oxo-4-phosphonooxybutyrate. O-Phospho-4-hydroxy-L-threonine + NAD+ <=> 2-Amino-3-oxo-4-phosphonooxybutyrate + NADH + H+ (R05681, EC 1.1.1.262). Catalysed by 4-hydroxythreonine-4-phosphate dehydrogenase: pdxA (RSO67_04070).
  2-Amino-3-oxo-4-phosphonooxybutyrate => 3-Amino-2-oxopropyl phosphate. 2-Amino-3-oxo-4-phosphonooxybutyrate <=> 3-Amino-2-oxopropyl phosphate + CO2 (R07406, EC 1.1.1.262). Catalysed by 4-hydroxythreonine-4-phosphate dehydrogenase: pdxA.
  Pyridoxine phosphate => Pyridoxal phosphate. Pyridoxine phosphate + Oxygen <=> Hydrogen peroxide + Pyridoxal phosphate (R00278, EC 1.4.3.5). Catalysed by pyridoxamine 5'-phosphate oxidase: pdxH (RSO67_09980).
  O-Phospho-4-hydroxy-L-threonine => 4-Hydroxy-L-threonine. O-Phospho-4-hydroxy-L-threonine + H2O <=> 4-Hydroxy-L-threonine + Orthophosphate (R05086, EC 4.2.3.1). Catalysed by threonine synthase: thrC (RSO67_20410).
  Pyridoxine <=> Pyridoxal. Pyridoxine + Oxygen <=> Pyridoxal + Hydrogen peroxide (R01711, EC 1.4.3.5). Catalysed by pyridoxamine 5'-phosphate oxidase: pdxH.
  Pyridoxamine phosphate => Pyridoxal phosphate. Pyridoxamine phosphate + H2O + Oxygen <=> Pyridoxal phosphate + Ammonia + Hydrogen peroxide (R00277, EC 1.4.3.5). Catalysed by pyridoxamine 5'-phosphate oxidase: pdxH.
  Pyridoxamine <=> Pyridoxal. Pyridoxamine + H2O + Oxygen <=> Pyridoxal + Ammonia + Hydrogen peroxide (R01710, EC 1.4.3.5). Catalysed by pyridoxamine 5'-phosphate oxidase: pdxH.

This pathway is Vitamin B6 metabolism - Tardiphaga sp. 709.
KEGG pathway tard00750
Class: Metabolism > Metabolism of cofactors and vitamins
